Organism: Vibrio algicola. Proteins placed by automatic annotation (unreviewed entries).

Sub-pathway: glycine from L-serine
Step 1 of 1: glycine hydroxymethyltransferase (EC 2.1.2.1). Genes: glyA (GFB47_02735, A0A5Q0TBB1)
  (6R)-5,10-methylene-5,6,7,8-tetrahydrofolate + glycine + H2O = (6S)-5,6,7,8-tetrahydrofolate + L-serine [RHEA:15481]

Pathway: glycine biosynthesis (amino-acid biosynthesis) in Vibrio algicola.
